Unassigned in Citrobacter rodentium ICC168
Subsystem of AGORA2 Citrobacter rodentium ICC168, a genome-scale metabolic model of Citrobacter rodentium ICC168, version 2.01. It holds 5 reactions and 5 genes.

1. Propanoate:CoA ligase (AMP-forming) irreversible
   ATP + H+ + Propionate -> Propinol adenylate + Diphosphate  (cytosol)
   Genes: ROD_RS17030

2. Propinol Adenylate:Coa Ligase (AMP-Forming) Ec:6.2.1.17 Ec:6.2.1.1
   Propinol adenylate + CoA <-> AMP + H+ + Propanoyl-CoA  (cytosol)
   Genes: ROD_RS17030

3. ATP:(R)-Glycerate 3-Phosphotransferase Ec:2.7.1.31
   ATP + D-glycerate -> 3-Phospho-D-glycerate + ADP + H+  (cytosol)
   Genes: ROD_RS05980 or (ROD_RS19670 or ROD_RS14900)

4. Isocitrate:NADP+ Oxidoreductase (Decarboxylating) Ec:1.1.1.42
   Isocitrate + NADP+ <-> oxalatosuccinate(3-) + H+ + NADPH  (cytosol)
   Genes: ROD_RS06135

5. Oxalosuccinate:NADP+ Oxidoreductase (Decarboxylating) Ec:1.1.1.42
   oxalatosuccinate(3-) + H+ -> 2-Oxoglutarate + CO2  (cytosol)
   Genes: ROD_RS06135

Genes: ROD_RS06135, ROD_RS17030, ROD_RS05980, ROD_RS19670, ROD_RS14900